Solute transport > porins > outer membrane porin (OEP40)
Medicago truncatula, MapMan bin assignment (PLAZA 5.0)

Identifier: 24.4.6
Parent bin: Solute transport > porins

Genes assigned to this bin (2):
- Medtr1g053910
- Medtr5g014110
